TNRC6C: predicted functional interactions
Reactome functional interaction network. Organism: Homo sapiens.

- TNRC6C has a predicted functional interaction (classifier score) with CNOT1 (0.93), CNOT3 (0.92), CNOT6L (0.92), CPEB4 (0.93), EIF4E2 (0.89), PUM1 (0.89).